Clusters of the STRING functional association network
Organism: Phoenix dactylifera

Alpha-mannosidase activity, and Lewis blood group biosynthesis: LOC103700877, LOC103701280, LOC103701494, LOC103702402, LOC103702713, LOC103705294, LOC103706065, LOC103707043, LOC103710003, LOC103718299, LOC103720279, LOC103723991, LOC103723962, LOC103703054, LOC103714127, LOC108510673, LOC103724210, LOC103698444, LOC103698443, LOC103703024, LOC103707976, LOC103710476, LOC103719837
ATP-dependent protein folding chaperone, and GrpE: LOC103696860, LOC103699065, LOC103701315, LOC103702312, LOC103703457, LOC103703578, LOC103704699, LOC103705046, LOC103708466, LOC103708892, LOC103709324, LOC103710438, LOC103716079, LOC103716839, LOC103720177, LOC103721768, LOC103722055, LOC103722141, LOC103723695, LOC103717351, LOC103713178, LOC103715976, LOC103717711
Various types of N-glycan biosynthesis: LOC103700877, LOC103701280, LOC103701494, LOC103702402, LOC103706065, LOC103707043, LOC103710003, LOC103718299, LOC103720279, LOC103723991, LOC103723962, LOC103703054, LOC103714127, LOC103703024, LOC103710476, LOC103719837
N-glycan trimming and elongation in the cis-Golgi, and Glycosyl hydrolase family 47: LOC103701494, LOC103702402, LOC103707043, LOC103723991, LOC103714127, LOC103703024, LOC103710476
Lewis blood group biosynthesis, and UDP-xylosyltransferase activity: LOC103706065, LOC103718299, LOC103720279, LOC103723962, LOC103719837
Mixed, incl. Chaperonin 10 Kd subunit, and PAM complex, Tim23 associated import motor: LOC103699065, LOC103702312, LOC103703578, LOC103705046, LOC103708466, LOC103709324, LOC103710438, LOC103716079, LOC103716839, LOC103720177, LOC103721768, LOC103722055, LOC103722141, LOC103723695, LOC103713178, LOC103717711
Mannose metabolic process: LOC103702713, LOC108510673, LOC103698444, LOC103698443, LOC103707976
Mixed, incl. Chaperonin 10 Kd subunit, and GrpE: LOC103702312, LOC103703578, LOC103708466, LOC103716079, LOC103716839, LOC103720177, LOC103721768, LOC103722055, LOC103722141, LOC103717711
Alpha mannosidase, middle domain, and Serine carboxypeptidase S28: LOC103699302, LOC103706172, LOC103708053, LOC103706173, LOC103695880
Mixed, incl. Fucosidase activity, and Cellulose synthase: LOC103705250, LOC103705253, LOC103706356, LOC103709952, LOC103713937, LOC103713900, LOC103714054, LOC103714614, LOC103718602, LOC103721463, LOC103723652, LOC103709246, LOC103717747, LOC103722833, LOC113462348, LOC113460963, LOC113463297, LOC113460935
Fucosidase activity: LOC103705250, LOC103705253, LOC103709952, LOC103718602, LOC103723652, LOC113460935
MreB/Mbl protein, and GrpE: LOC103708466, LOC103716079, LOC103716839, LOC103720177, LOC103722055
Glycosyl hydrolases family 35, and Cellulase activity: LOC103706356, LOC103713937, LOC103713900, LOC103714054, LOC103709246
Mixed, incl. Regulation of cytokinetic process, and CAAX-box protein maturation: LOC103700855, LOC103703133, LOC103717564, LOC103723140, LOC103703053
Mixed, incl. Iron/zinc purple acid phosphatase-like protein C, and Dynamin GTPase effector domain: LOC103695947, LOC103696487, LOC103697582, LOC103699707, LOC103699713, LOC103700308, LOC103700809, LOC103702620, LOC103705873, LOC103706054, LOC103706402, LOC103709209, LOC103709380, LOC103710155, LOC103710817, LOC103712023, LOC103712177, LOC103714022, LOC103716165, LOC103717137, LOC103717814, LOC103722606, LOC103722842, LOC103723262, LOC103723321, LOC103697526, LOC103705106, LOC103710841, LOC103709435, LOC103710844, LOC113460959
Iron/zinc purple acid phosphatase-like protein C, and Dynamin GTPase effector domain: LOC103695947, LOC103697582, LOC103699707, LOC103700308, LOC103706402, LOC103709380, LOC103710155, LOC103710817, LOC103712023, LOC103714022, LOC103716165, LOC103717814, LOC103722606, LOC103722842, LOC103697526, LOC103705106, LOC103710841, LOC103709435, LOC103710844, LOC113460959
Iron/zinc purple acid phosphatase-like protein C, and Dynamin GTPase effector domain: LOC103695947, LOC103699707, LOC103700308, LOC103706402, LOC103709380, LOC103710155, LOC103710817, LOC103712023, LOC103714022, LOC103716165, LOC103717814, LOC103705106, LOC103709435, LOC103710844, LOC113460959
Iron/zinc purple acid phosphatase-like protein C, and Dynamin GTPase effector domain: LOC103695947, LOC103706402, LOC103709380, LOC103710155, LOC103712023, LOC103714022, LOC103716165, LOC103705106, LOC103709435, LOC103710844
Purple acid Phosphatase, N-terminal domain, and Mitochondrial fission: LOC103695947, LOC103710155, LOC103712023, LOC103716165, LOC103709435
Mixed, incl. Mucilage extrusion from seed coat, and Fibronectin type 3 domain: LOC103696487, LOC103699713, LOC103700809, LOC103702620, LOC103706054, LOC103709209, LOC103717137
Glycine rich nucleic binding domain, and Cell membrane: LOC103697520, LOC103704125, LOC103711399, LOC103716764, LOC103718033
SCP / Tpx-1 / Ag5 / PR-1 / Sc7 family of extracellular domains., and Chitinase class I: LOC103709542, LOC103715372, LOC103715613, LOC103721276, LOC103705447
Mixed, incl. Domain at the C-termini of GCD6, eIF-2B epsilon, eIF-4 gamma and eIF-5, and Asparaginase: LOC103696616, LOC103698375, LOC103705693, LOC103708503, LOC103709866, LOC103715190, LOC103720866, LOC103724189
Mixed, incl. Lysosomal transport, and alpha-N-acetylglucosaminidase activity: LOC103697864, LOC103700457, LOC103701604, LOC103701918, LOC103703731, LOC103703928, LOC103704641, LOC103705059, LOC103705602, LOC103706286, LOC103708757, LOC103714997, LOC103716091, LOC103716433, LOC103718895, LOC103719230, LOC103720387, LOC103720452, LOC103723363, LOC103721613, LOC103724047, LOC103705629, LOC103707309, LOC103712086, LOC103712619, LOC103710013, LOC113463026, LOC103714676, LOC103722324
Lysosomal transport, and alpha-N-acetylglucosaminidase activity: LOC103697864, LOC103701604, LOC103701918, LOC103705602, LOC103714997, LOC103716433, LOC103718895, LOC103719230, LOC103723363, LOC103705629, LOC103707309, LOC103712619, LOC103710013, LOC103714676, LOC103722324
Lysosomal transport: LOC103697864, LOC103701604, LOC103716433, LOC103718895, LOC103719230, LOC103723363, LOC103707309, LOC103712619, LOC103710013, LOC103722324
alpha-N-acetylglucosaminidase activity, and Glycosaminoglycan degradation: LOC103701604, LOC103716433, LOC103723363, LOC103712619, LOC103710013
Endosperm development, and Escherichia coli YhbY is associated with pre-50S ribosomal subunits, which implies a function in ribosome assembly. GFP fused to a single-domain CRM protein from maize localises to the nucleolus, suggesting that an analogous activity may have been ...: LOC103701918, LOC103705602, LOC103714997, LOC103705629, LOC103714676
Mixed, incl. Protein-membrane adaptor activity, and Tetratricopeptide repeat: LOC103700457, LOC103703731, LOC103703928, LOC103704641, LOC103705059, LOC103706286, LOC103708757, LOC103716091, LOC103720387, LOC103720452, LOC103721613, LOC103724047, LOC103712086, LOC113463026
Mixed, incl. NEMP family , and GET complex: LOC103700457, LOC103720387, LOC103721613, LOC103724047, LOC113463026
Mixed, incl. Tetratricopeptide repeat, and Nodulin-like: LOC103703928, LOC103704641, LOC103716091, LOC103720452, LOC103712086
Beta-glucuronidase activity, and Domain in transcription factors and synapse-associated proteins: LOC103710119, LOC103715887, LOC103723005, LOC103695672, LOC103709282
Mixed, incl. mRNA transcription, and ZF-HD protein dimerisation region: LOC103696452, LOC103696454, LOC103696790, LOC103698931, LOC103699549, LOC103701711, LOC103703235, LOC103703471, LOC103704563, LOC103704933, LOC103705003, LOC103706307, LOC103706729, LOC103706739, LOC103709731, LOC103711236, LOC103711497, LOC103713521, LOC103714108, LOC103714471, LOC103715426, LOC103717475, LOC103718039, LOC103718514, LOC103719639, LOC103720824, LOC103720850, LOC103722786, LOC108511050, LOC103722618, LOC103695863, LOC103706124, LOC103721880
Mixed, incl. mRNA transcription, and ZF-HD protein dimerisation region: LOC103696452, LOC103696454, LOC103696790, LOC103698931, LOC103701711, LOC103703235, LOC103704563, LOC103704933, LOC103705003, LOC103706307, LOC103706729, LOC103706739, LOC103709731, LOC103711236, LOC103711497, LOC103714108, LOC103714471, LOC103715426, LOC103717475, LOC103718039, LOC103718514, LOC103719639, LOC103720824, LOC103720850, LOC103722786, LOC103722618, LOC103706124, LOC103721880
Mixed, incl. ZF-HD protein dimerisation region, and Endolysosome: LOC103696452, LOC103696454, LOC103696790, LOC103701711, LOC103703235, LOC103704563, LOC103704933, LOC103705003, LOC103706307, LOC103706739, LOC103709731, LOC103711236, LOC103711497, LOC103714108, LOC103714471, LOC103715426, LOC103718514, LOC103719639, LOC103720824, LOC103720850, LOC103722618, LOC103706124
Mixed, incl. Endolysosome, and UDP-glucose transmembrane transporter activity: LOC103696452, LOC103696454, LOC103696790, LOC103701711, LOC103703235, LOC103704563, LOC103705003, LOC103706739, LOC103709731, LOC103711236, LOC103711497, LOC103714108, LOC103714471, LOC103719639, LOC103720850, LOC103722618, LOC103706124
Mixed, incl. Endolysosome, and UDP-glucose transmembrane transporter activity: LOC103696452, LOC103696454, LOC103696790, LOC103703235, LOC103704563, LOC103705003, LOC103709731, LOC103711236, LOC103714108, LOC103714471, LOC103720850, LOC103722618
Mixed, incl. Endolysosome, and UDP-glucose transmembrane transporter activity: LOC103696454, LOC103704563, LOC103705003, LOC103709731, LOC103711236, LOC103714108, LOC103722618
Mixed, incl. Double-strand break repair involved in meiotic recombination, and GAGA binding protein-like family: LOC103704933, LOC103706307, LOC103715426, LOC103718514, LOC103720824
mRNA transcription: LOC103698931, LOC103706729, LOC103717475, LOC103718039, LOC103721880
